Ergosterol biosynthesis in Piedraia hortae CBS 480.64

Class: Steroid metabolism. Proteins placed by automatic annotation (unreviewed entries).

Other members. Genes: K470DRAFT_240594 (A0A6A7C8A5)
